A KEGG organism pathway
Organism: Empidonax traillii (willow flycatcher) (Eukaryotes > Animals > Birds > Passeriformes)
The steps and any description are KEGG's general ones. This genome's genes are matched to them by orthology.

[Interactions and regulation (reference wiring, genes placed by orthology)]
  Calcium cation binds GUCA1C group (GUCA1C, GUCA1B, GUCA1A, 114069108 [GUCA1]).
  GUCA1C group inhibits GUCY2F.
  GUCY2F activates 3',5'-Cyclic GMP.
  RCVRN inhibits GRK7.
  RCVRN binds Calcium cation.
  Calcium cation binds CALM1 group (CALM1, CALM2, CALML4, 114070213 [CALM]).
  CALM1 group inhibits CNGA1/CNGB1.
  3',5'-Cyclic GMP binds CNGA1/CNGB1.
  RCVRN dissociates from Calcium cation.
  GRK7 inhibits RHO/114064067 [RHO] by phosphorylation.
  RHO/114064067 [RHO] activates GNAT1/GNB1/114073175 [GNAT1_2].
  GNAT1/GNB1/114073175 [GNAT1_2] activates PDE6B/PDE6G.
  SAG inhibits RHO/114064067 [RHO].
  114060685 [RGS9] inhibits GNAT1/GNB1/114073175 [GNAT1_2].
  Magnesium cation binds GUCA1C group.
  GUCA1C group activates GUCY2F.
  RHO/114064067 [RHO] binds 11-cis-Retinal.
  Retinal binds RHO/114064067 [RHO].
  3',5'-Cyclic GMP dissociates from CNGA1/CNGB1.

[Genes]
  GRK7 (114068734): rhodopsin kinase [K00909; EC 2.7.11.14]
  CALM1 (114058208): calmodulin-1 [K02183]
  CALM2 (114064855): calmodulin-2 [K02183]
  CALML4 (114065085): calmodulin-like protein 4 [K02183]
  114070213: calmodulin, striated muscle [K02183]
  114064067: rhodopsin [K04250]
  RHO (114067688): rhodopsin [K04250]
  GNB1 (114063175): guanine nucleotide-binding protein G(I)/G(S)/G(T) subunit beta-1 [K04536]
  GNAT1 (114058669): guanine nucleotide-binding protein G(t) subunit alpha 1/2 [K04631]
  114073175: guanine nucleotide-binding protein G(t) subunit alpha 1/2 [K04631]
  CNGA1 (114065721): cyclic nucleotide gated channel alpha 1 [K04948]
  CNGB1 (114062498): cyclic nucleotide gated channel beta 1 [K04952]
  GUCA1C (114057229): guanylyl cyclase-activating protein 3 isoform X1 [K08328]
  GUCA1B (114063119): guanylyl cyclase-activating protein 2 [K08328]
  GUCA1A (114063127): guanylyl cyclase-activating protein 1 [K08328]
  114069108: guanylyl cyclase-activating protein 1-like [K08328]
  GUCY2F (114068652): guanylate cyclase 2F [K12322; EC 4.6.1.2]
  SLC24A1 (114055278): sodium/potassium/calcium exchanger 1 [K13749]
  PDE6B (114066440): rod cGMP-specific 3',5'-cyclic phosphodiesterase subunit beta [K13756; EC 3.1.4.35]
  PDE6G (114068215): retinal rod rhodopsin-sensitive cGMP 3',5'-cyclic phosphodiesterase subunit gamma [K13759]
  RCVRN (114073444): recoverin [K13764]
  114060685: regulator of G-protein signaling 9 [K13765]
  SAG (114054842): S-arrestin [K19627]

The pathway described above: Phototransduction - Empidonax traillii (willow flycatcher)
KEGG pathway etl04744
Class: Organismal Systems > Sensory system
